Organism: Lotus japonicus
Source: MapMan bin assignment (MapMan store resource 543)

Genes assigned to this bin (4):
lotjagi1g1v0796200, lotjagi1g1v0796300, lotjagi3g1v0054600, lotjagi3g1v0401900

MapMan bin: Redox homeostasis > ascorbate-based redox regulation > ascorbate metabolism > L-gulose and D-gluconorate biosynthesis pathways > L-gulono-1,4-lactone oxidase (GULLO)
Identifier: 10.5.8.2.1
Parent bin: Redox homeostasis > ascorbate-based redox regulation > ascorbate metabolism > L-gulose and D-gluconorate biosynthesis pathways
